Arginine and proline metabolism in Granulicatella adiacens ATCC 49175
Subsystem of AGORA2 Granulicatella adiacens ATCC 49175, a genome-scale metabolic model of Granulicatella adiacens ATCC 49175, version 2.01. It holds 8 reactions and 9 genes.
Reactions are grouped by the subsystem they have in other AGORA2 strains.

1. N-acetylornithine carbamoyltransferase (ACOCT), EC 2.1.3.9
   N(2)-acetyl-L-ornithine + Carbamoyl phosphate → N-Acetyl-L-citrulline + phosphate  (cytoplasm)
   Genes: g.2710.peg.1681
   MetaNetX MNXR8742

2. L-Erythro-4-Hydroxyglutamate:2-Oxoglutarate Aminotransferase (EHGLAT), EC 2.6.1.1
   2-Oxoglutarate + erythro-4-hydroxy-L-glutamate(1-) → 4-hydroxy-2-oxoglutarate(2-) + L-glutamate  (cytoplasm)
   Genes: g.2710.peg.1795 or g.2710.peg.1769 or g.2710.peg.727
   MetaNetX MNXR33771

3. 2-dehydro-3-deoxy-phosphogluconate aldolase (DDPGA), EC 4.1.2.14
   4-hydroxy-2-oxoglutarate(2-) ⇌ glyoxylate + Pyruvate  (cytoplasm)
   Genes: ((g.2710.peg.674 or g.2710.peg.883) and (g.2710.peg.674 or g.2710.peg.883)) or g.2710.peg.883 or g.2710.peg.674
   MetaNetX MNXR1487

4. gamma-glutamyl-gamma aminobutyric acid dehydrogenase (GGGABADr), EC 1.2.1.-
   gamma-glutamyl-gamma-butyraldehyde + H2O + NADP+ ⇌ gamma-glutamyl-gamma aminobutyric acid + 2 H+ + NADPH  (cytoplasm)
   Genes: g.2710.peg.782
   MetaNetX MNXR2598

5. Gamma-glutamyl-gamma aminobutyric acid dehydrogenase, NAD (GGGABARr), EC 1.2.1.-
   gamma-glutamyl-gamma-butyraldehyde + H2O + NAD+ ⇌ gamma-glutamyl-gamma aminobutyric acid + 2 H+ + NADH  (cytoplasm)
   Genes: g.2710.peg.782
   MetaNetX MNXR85589

6. methylthioadenosine nucleosidase (MTAN), EC 3.2.2.16
   5-Methylthioadenosine + H2O → 5-Methylthio-D-ribose + Adenine  (cytoplasm)
   Genes: (g.2710.peg.1256 or g.2710.peg.1767) and (g.2710.peg.1256 or g.2710.peg.1767)
   MetaNetX MNXR3638

7. N-succinyl-L-citrulline desuccinylase (spontaneous) (SUCCITRDSs)
   H2O + N-succinyl-L-citrulline → L-citrulline + H+ + Succinate  (cytoplasm)

8. putative succinylornthine synthesis (hypothetical reaction) (HYPSUCORNS)
   Ornithine + Succinate → H2O + N2-Succinyl-L-ornithine  (cytoplasm)